Pathway: Chlorocyclohexane and chlorobenzene degradation - Leptospira mgodei
KEGG pathway lmgo00361
Organism: Leptospira mgodei (Prokaryotes > Bacteria > Spirochaetota > Leptospira)
Genes are placed on KEGG's reference pathway by orthology. The organism may not use every step.
Only part of this genome's gene assignments is listed here.
Class: Metabolism > Xenobiotics biodegradation and metabolism

Reactions
* Chloroacetic acid => Glycolate. Chloroacetic acid + H2O <=> Glycolate + Hydrochloric acid (R05287, EC 3.8.1.2). Catalysed by 2-haloacid dehalogenase: AB3N62_02725.
